Alternate Carbon Metabolism in Prevotella scopos JCM 17725 W2052
Subsystem of EMBL GEMs Prevotella scopos JCM 17725 W2052, a genome-scale metabolic model of Prevotella scopos JCM 17725 W2052. It holds 58 reactions and 47 genes.
The model file names no subsystems; reactions are grouped by the subsystem or pathway that their identifiers have in BiGG, VMH, KEGG or MetaCyc, so a group may be only a fragment of its pathway.

1. 2hh24dd hydratase
   H2O + 2-Hydroxyhepta-2-4-dienedioate → 2,4-Dihydroxyhept-2-enedioate  (cytosol)
   Genes: WP_025837703.1

2. 2,4-dihydroxyhept-2-ene-1,7-dioic acid aldolase, EC 4.1.2.52
   2,4-Dihydroxyhept-2-enedioate → Pyruvate + Succinic semialdehyde  (cytosol)

3. 5-dehydro-D-gluconate reductase, EC 1.1.1.69
   5-Dehydro-D-gluconate + H+ + NADPH ⇌ D-Gluconate + NADP+  (cytosol)
   Genes: WP_025839906.1

4. Arabinose-5-phosphate isomerase, EC 5.3.1.13
   D-Ribulose 5-phosphate ⇌ D-Arabinose 5-phosphate  (cytosol)
   Genes: WP_025838661.1

5. N-acetylmuramate 6-phosphate hydrolase, EC 4.2.1.126
   N-acetylmuramate 6-phosphate + H2O → N-Acetyl-D-glucosamine 6-phosphate + D-Lactate  (cytosol)

6. N-Acetylneuraminate lyase, EC 4.1.3.3
   N-Acetylneuraminate → N-Acetyl-D-mannosamine + Pyruvate  (cytosol)
   Genes: WP_025836518.1

7. L-fucose isomerase, EC 5.3.1.3
   D Arabinose ⇌ D-Ribulose  (cytosol)
   Genes: WP_025840001.1

8. 3,5-cyclic-nucleotide phosphodiesterase
   H2O + Cyclic diguanosine monophosphate → H+ + 5-Phosphoguanylyl(3->5)guanosine  (cytosol)
   Genes: WP_025837358.1 or WP_025839617.1

9. Deoxyribokinase, EC 2.7.1.15
   ATP + Deoxyribose → 2-Deoxy-D-ribose 5-phosphate + ADP + H+  (cytosol)
   Genes: WP_025837121.1

10. Deoxyribose-phosphate aldolase, EC 4.1.2.4
   2-Deoxy-D-ribose 5-phosphate → Acetaldehyde + Glyceraldehyde 3-phosphate  (cytosol)
   Genes: WP_025838396.1

11. Tagatose-bisphosphate aldolase, EC 4.1.2.40
   D-Tagatose 1,6-biphosphate ⇌ Dihydroxyacetone phosphate + Glyceraldehyde 3-phosphate  (cytosol)

12. Glycerol-3-phosphate dehydrogenase (NADP), EC 1.1.1.94
   Glycerol 3-phosphate + NADP+ ⇌ Dihydroxyacetone phosphate + H+ + NADPH  (cytosol)
   Genes: WP_025839175.1

13. D(-)-tartrate dehydratase, EC 4.2.1.81
   D-tartrate → H2O + Oxaloacetate  (cytosol)
   Genes: WP_065367913.1

14. Glycerol-3-phosphatase, EC 3.1.3.21
   Glycerol 3-phosphate + H2O → Glycerol + Phosphate  (cytosol)
   Genes: WP_025837573.1

15. Glucosamine-6-phosphate deaminase, EC 3.5.99.6
   D-Glucosamine 6-phosphate + H2O → D-Fructose 6-phosphate + Ammonium  (cytosol)
   Genes: WP_025839810.1 or WP_065368009.1

16. D-fructose 6-phosphate phosphatase
   D-Fructose 6-phosphate + H2O → D-Fructose + Phosphate  (cytosol)
   Genes: WP_025837573.1

17. Hexokinase (D-fructose:ATP), EC 2.7.1.4
   ATP + D-Fructose → ADP + D-Fructose 6-phosphate + H+  (cytosol)
   Genes: WP_025837080.1

18. Mannose-6-phosphate isomerase, EC 5.3.1.8
   D-Mannose 6-phosphate ⇌ D-Fructose 6-phosphate  (cytosol)
   Genes: WP_025836492.1 or WP_025837961.1

19. A-galactosidase (melibiose), EC 3.2.1.22
   H2O + Melibiose → D-Galactose + D-Glucose  (cytosol)
   Genes: WP_065368075.1

20. Galactokinase, EC 2.7.1.6
   ATP + D-Galactose ⇌ ADP + Alpha-D-Galactose 1-phosphate + H+  (cytosol)
   Genes: WP_025837650.1

21. Galactitol-1-phosphate dehydrogenase, EC 1.1.1.251, 1.1.1.
   Galactitol 1-phosphate + NAD+ ⇌ H+ + NADH + D-Tagatose 6-phosphate  (cytosol)

22. Phosphofructokinase, EC 2.7.1.56
   ATP + D-Tagatose 6-phosphate → ADP + H+ + D-Tagatose 1,6-biphosphate  (cytosol)
   Genes: WP_065367945.1

23. Hydroxypyruvate isomerase, EC 5.3.1.22
   Hydroxypyruvate ⇌ 2-Hydroxy-3-oxopropanoate  (cytosol)

24. Tartronate semialdehyde reductase, EC 1.1.1.60
   2-Hydroxy-3-oxopropanoate + H+ + NADH ⇌ (R)-Glycerate + NAD+  (cytosol)

25. Hydroxypyruvate reductase (NADH), EC 1.1.1.81
   H+ + Hydroxypyruvate + NADH → (R)-Glycerate + NAD+  (cytosol)
   Genes: WP_025837225.1 or WP_025839325.1 or WP_065367959.1

26. Ketoinositol reductase
   Myo-Inositol + NADP+ ⇌ H+ + NADPH + 2-Inosose  (cytosol)
   Genes: WP_025839035.1

27. B-galactosidase, EC 3.2.1.23
   H2O + Lactose → D-Galactose + D-Glucose  (cytosol)
   Genes: WP_025838355.1 or WP_025839646.1 or WP_065367694.1

28. B-galactosidase, EC 3.2.1.23
   H2O + Lactose → D-Galactose + D-Glucose  (periplasm)
   Genes: WP_065367694.1

29. Maltose trehalose isomerase, EC 5.4.99.16
   Trehalose ⇌ Maltose  (cytosol)
   Genes: WP_065367637.1

30. Amylomaltase (maltotriose), EC 2.4.1.25
   Maltose + Maltotriose → D-Glucose + Maltotetraose  (cytosol)
   Genes: WP_025837029.1

31. Amylomaltase (maltotetraose), EC 2.4.1.25
   Maltose + Maltotetraose → D-Glucose + Maltopentaose  (cytosol)
   Genes: WP_025837029.1

32. Amylomaltase (maltopentaose), EC 2.4.1.25
   Maltose + Maltopentaose → D-Glucose + Maltohexaose  (cytosol)
   Genes: WP_025837029.1

33. Amylomaltase (maltohexaose), EC 2.4.1.25
   Maltose + Maltohexaose → D-Glucose + Maltoheptaose  (cytosol)
   Genes: WP_025837029.1

34. Maltodextrin glucosidase (maltoheptaose), EC 3.2.1.20
   H2O + Maltoheptaose → D-Glucose + Maltohexaose  (cytosol)
   Genes: WP_065367637.1 or WP_065368075.1

35. Maltodextrin glucosidase (maltohexaose), EC 3.2.1.20
   H2O + Maltohexaose → D-Glucose + Maltopentaose  (cytosol)
   Genes: WP_065367637.1 or WP_065368075.1

36. Maltodextrin glucosidase (maltopentaose), EC 3.2.1.74
   H2O + Maltopentaose → D-Glucose + Maltotetraose  (cytosol)
   Genes: WP_065367637.1 or WP_065368075.1

37. Maltodextrin glucosidase (maltotetraose)
   H2O + Maltotetraose → D-Glucose + Maltotriose  (cytosol)
   Genes: WP_065367637.1 or WP_065368075.1

38. Maltodextrin glucosidase (maltotriose), EC 3.2.1.20
   H2O + Maltotriose → D-Glucose + Maltose  (cytosol)
   Genes: WP_065367637.1 or WP_065368075.1

39. 2-Oxobutanoate formate lyase, EC 2.3.1.54
   2-Oxobutanoate + CoA → Formate + Propanoyl-CoA  (cytosol)
   Genes: WP_025836605.1 and WP_065367898.1

40. Pyruvate synthase
   2-Oxobutanoate + CoA + Ferredoxin (oxidized form 4:2) ⇌ CO2 + H+ + Propanoyl-CoA + Ferredoxin (reduced form 4:2)  (cytosol)
   Genes: WP_025838153.1 and WP_025838155.1 and WP_025838157.1 and WP_025838159.1

41. 4-methyl-2-oxopentaoate dehydrogenase (ferredoxin)
   4-Methyl-2-oxopentanoate + CoA + Ferredoxin (oxidized form 4:2) ⇌ CO2 + H+ + Isovaleryl-CoA + Ferredoxin (reduced form 4:2)  (cytosol)
   Genes: WP_025838153.1 and WP_025838155.1 and WP_025838157.1 and WP_025838159.1

42. 3-methyl-2-oxobutanoate dehydrogenase (ferredoxin)
   3-Methyl-2-oxobutanoate + CoA + Ferredoxin (oxidized form 4:2) ⇌ CO2 + H+ + Isobutyryl-CoA + Ferredoxin (reduced form 4:2)  (cytosol)
   Genes: WP_025838153.1 and WP_025838155.1 and WP_025838157.1 and WP_025838159.1

43. 3-methyl-2-oxopentanoate dehydrogenase (ferredoxin)
   (S)-3-Methyl-2-oxopentanoate + CoA + Ferredoxin (oxidized form 4:2) ⇌ CO2 + H+ + 2-Methylbutanoyl-CoA + Ferredoxin (reduced form 4:2)  (cytosol)
   Genes: WP_025838153.1 and WP_025838155.1 and WP_025838157.1 and WP_025838159.1

44. Phosphate acetyltransferase, EC 2.3.1.8
   Phosphate + Propanoyl-CoA → CoA + Propanoyl phosphate  (cytosol)
   Genes: WP_025837810.1

45. Propionate kinase, EC 2.7.2.15
   ADP + Propanoyl phosphate ⇌ ATP + Propionate (n-C3:0)  (cytosol)
   Genes: WP_025837808.1

46. Acetate-CoA ligase (ADP-forming), EC 6.2.1.13
   ATP + CoA + Propionate (n-C3:0) → ADP + Phosphate + Propanoyl-CoA  (cytosol)

47. Phenylacetate-CoA ligase, EC 6.2.1.30
   ATP + CoA + Phenylacetic acid → AMP + Phenylacetyl-CoA + Diphosphate  (cytosol)

48. Phosphoglucomutase, EC 5.4.2.5
   D-Glucose 1-phosphate ⇌ D-Glucose 6-phosphate  (cytosol)
   Genes: WP_025836774.1 or WP_065367746.1

49. Phosphomannomutase, EC 5.4.2.8
   D-Mannose 1-phosphate ⇌ D-Mannose 6-phosphate  (cytosol)
   Genes: WP_025838111.1 or WP_025839608.1 or WP_065367757.1

50. Mannose 6-phosphate phosphatase
   H2O + D-Mannose 6-phosphate → D-Mannose + Phosphate  (cytosol)
   Genes: WP_025837573.1

51. Hexokinase (D-mannose:ATP), EC 2.7.1.7
   ATP + D-Mannose → ADP + H+ + D-Mannose 6-phosphate  (cytosol)

52. Sucrose hydrolyzing enzyme, EC 3.2.1.48
   H2O + Sucrose → D-Fructose + D-Glucose  (cytosol)
   Genes: WP_065367637.1

53. Trehalose-6-phosphate hydrolase, EC 3.2.1.93
   H2O + Alpha,alpha'-Trehalose 6-phosphate → D-Glucose 6-phosphate + D-Glucose  (cytosol)
   Genes: WP_025839813.1

54. UDPglucose 4-epimerase, EC 5.1.3.2
   UDPglucose ⇌ UDPgalactose  (cytosol)
   Genes: WP_025837443.1 or WP_025838589.1 or WP_065367808.1

55. UDP-D-glucuronate pyrophosphohydrolase (periplasm)
   H2O + UDP-D-glucuronate → D-Glucuronate 1-phosphate + 2 H+ + UMP  (periplasm)
   Genes: WP_013263849.1

56. Glucuronate 1-phosphate phosphatase (periplasm)
   D-Glucuronate 1-phosphate + H2O → D-Glucuronate + Phosphate  (periplasm)

57. Ribose 5-phosphate phosphatase
   H2O + Alpha-D-Ribose 5-phosphate → Phosphate + D-Ribose  (cytosol)
   Genes: WP_025837573.1

58. Ribokinase, EC 2.7.1.15
   ATP + D-Ribose → ADP + H+ + Alpha-D-Ribose 5-phosphate  (cytosol)
   Genes: WP_025837121.1